Transport, Inner Membrane in Mannheimia succiniciproducens MBEL55E (part 2 of 2)
Subsystem of EMBL GEMs Mannheimia succiniciproducens MBEL55E, a genome-scale metabolic model of Mannheimia succiniciproducens MBEL55E. It holds 155 reactions and 95 genes.
The model file names no subsystems; reactions are grouped by the subsystem or pathway that their identifiers have in BiGG, VMH, KEGG or MetaCyc, so a group may be only a fragment of its pathway.

reaction | equation | compartment | EC | gene rule | PMID
PA141abcpp: Phosphatidate transport via ABC system (n-C14:1, periplasm) | ATP [cytosol] + H2O [cytosol] + 1,2-ditetradec-7-enoyl-sn-glycerol 3-phosphate [cytosol] → ADP [cytosol] + H+ [cytosol] + Phosphate [cytosol] + 1,2-ditetradec-7-enoyl-sn-glycerol 3-phosphate [periplasm] | several | - | WP_011199576.1 or WP_041640174.1 | -
PA160abcpp: Phosphatidate transport via ABC system (n-C16:0, periplasm) | ATP [cytosol] + H2O [cytosol] + 1,2-dihexadecanoyl-sn-glycerol 3-phosphate [cytosol] → ADP [cytosol] + H+ [cytosol] + Phosphate [cytosol] + 1,2-dihexadecanoyl-sn-glycerol 3-phosphate [periplasm] | several | - | WP_011199576.1 or WP_041640174.1 | -
PA161abcpp: Phosphatidate transport via ABC system (n-C16:1, periplasm) | ATP [cytosol] + H2O [cytosol] + 1,2-dihexadec-9-enoyl-sn-glycerol 3-phosphate [cytosol] → ADP [cytosol] + H+ [cytosol] + Phosphate [cytosol] + 1,2-dihexadec-9-enoyl-sn-glycerol 3-phosphate [periplasm] | several | - | WP_011199576.1 or WP_041640174.1 | -
PA180abcpp: Phosphatidate transport via ABC system (n-C18:0, periplasm) | ATP [cytosol] + H2O [cytosol] + 1,2-dioctadecanoyl-sn-glycerol 3-phosphate [cytosol] → ADP [cytosol] + H+ [cytosol] + Phosphate [cytosol] + 1,2-dioctadecanoyl-sn-glycerol 3-phosphate [periplasm] | several | - | WP_011199576.1 or WP_041640174.1 | -
PA181abcpp: Phosphatidate transport via ABC system (n-C18:1, periplasm) | ATP [cytosol] + H2O [cytosol] + 1,2-dioctadec-11-enoyl-sn-glycerol 3-phosphate [cytosol] → ADP [cytosol] + H+ [cytosol] + Phosphate [cytosol] + 1,2-dioctadec-11-enoyl-sn-glycerol 3-phosphate [periplasm] | several | - | WP_011199576.1 or WP_041640174.1 | -
PE120abcpp: Phosphatidylethanolamine transport via ABC system (n-C12:0, periplasm) | ATP [cytosol] + H2O [cytosol] + Phosphatidylethanolamine (didodecanoyl, n-C12:0) [cytosol] → ADP [cytosol] + H+ [cytosol] + Phosphate [cytosol] + Phosphatidylethanolamine (didodecanoyl, n-C12:0) [periplasm] | several | - | WP_011199576.1 or WP_041640174.1 | -
PE140abcpp: Phosphatidylethanolamine transport via ABC system (n-C14:0, periplasm) | ATP [cytosol] + H2O [cytosol] + Phosphatidylethanolamine (ditetradecanoyl, n-C14:0) [cytosol] → ADP [cytosol] + H+ [cytosol] + Phosphate [cytosol] + Phosphatidylethanolamine (ditetradecanoyl, n-C14:0) [periplasm] | several | - | WP_011199576.1 or WP_041640174.1 | -
PE141abcpp: Phosphatidylethanolamine transport via ABC system (n-C14:1, periplasm) | ATP [cytosol] + H2O [cytosol] + Phosphatidylethanolamine (ditetradec-7-enoyl, n-C14:1) [cytosol] → ADP [cytosol] + H+ [cytosol] + Phosphate [cytosol] + Phosphatidylethanolamine (ditetradec-7-enoyl, n-C14:1) [periplasm] | several | - | WP_011199576.1 or WP_041640174.1 | -
PE160abcpp: Phosphatidylethanolamine transport via ABC system (n-C16:0, periplasm) | ATP [cytosol] + H2O [cytosol] + Phosphatidylethanolamine (dihexadecanoyl, n-C16:0) [cytosol] → ADP [cytosol] + H+ [cytosol] + Phosphate [cytosol] + Phosphatidylethanolamine (dihexadecanoyl, n-C16:0) [periplasm] | several | - | WP_011199576.1 or WP_041640174.1 | -
PE161abcpp: Phosphatidylethanolamine transport via ABC system (n-C16:1, periplasm) | ATP [cytosol] + H2O [cytosol] + Phosphatidylethanolamine (dihexadec-9enoyl, n-C16:1) [cytosol] → ADP [cytosol] + H+ [cytosol] + Phosphate [cytosol] + Phosphatidylethanolamine (dihexadec-9enoyl, n-C16:1) [periplasm] | several | - | WP_011199576.1 or WP_041640174.1 | -
PE180abcpp: Phosphatidylethanolamine transport via ABC system (n-C18:0, periplasm) | ATP [cytosol] + H2O [cytosol] + Phosphatidylethanolamine (dioctadecanoyl, n-C18:0) [cytosol] → ADP [cytosol] + H+ [cytosol] + Phosphate [cytosol] + Phosphatidylethanolamine (dioctadecanoyl, n-C18:0) [periplasm] | several | - | WP_011199576.1 or WP_041640174.1 | -
PE181abcpp: Phosphatidylethanolamine transport via ABC system (n-C18:1, periplasm) | ATP [cytosol] + H2O [cytosol] + Phosphatidylethanolamine (dioctadec-11-enoyl, n-C18:1) [cytosol] → ADP [cytosol] + H+ [cytosol] + Phosphate [cytosol] + Phosphatidylethanolamine (dioctadec-11-enoyl, n-C18:1) [periplasm] | several | - | WP_011199576.1 or WP_041640174.1 | -
PG120abcpp: Phosphatidylglycerol transport via ABC system (n-C12:0, periplasm) | ATP [cytosol] + H2O [cytosol] + Phosphatidylglycerol (didodecanoyl, n-C12:0) [cytosol] → ADP [cytosol] + H+ [cytosol] + Phosphate [cytosol] + Phosphatidylglycerol (didodecanoyl, n-C12:0) [periplasm] | several | - | WP_011199576.1 or WP_041640174.1 | -
PG140abcpp: Phosphatidylglycerol transport via ABC system (n-C14:0, periplasm) | ATP [cytosol] + H2O [cytosol] + Phosphatidylglycerol (ditetradecanoyl, n-C14:0) [cytosol] → ADP [cytosol] + H+ [cytosol] + Phosphate [cytosol] + Phosphatidylglycerol (ditetradecanoyl, n-C14:0) [periplasm] | several | - | WP_011199576.1 or WP_041640174.1 | -
PG141abcpp: Phosphatidylglycerol transport via ABC system (n-C14:1, periplasm) | ATP [cytosol] + H2O [cytosol] + Phosphatidylglycerol (ditetradec-7-enoyl, n-C14:1) [cytosol] → ADP [cytosol] + H+ [cytosol] + Phosphate [cytosol] + Phosphatidylglycerol (ditetradec-7-enoyl, n-C14:1) [periplasm] | several | - | WP_011199576.1 or WP_041640174.1 | -
PG160abcpp: Phosphatidylglycerol transport via ABC system (n-C16:0, periplasm) | ATP [cytosol] + H2O [cytosol] + Phosphatidylglycerol (dihexadecanoyl, n-C16:0) [cytosol] → ADP [cytosol] + H+ [cytosol] + Phosphate [cytosol] + Phosphatidylglycerol (dihexadecanoyl, n-C16:0) [periplasm] | several | - | WP_011199576.1 or WP_041640174.1 | -
PG161abcpp: Phosphatidylglycerol transport via ABC system (n-C16:1, periplasm) | ATP [cytosol] + H2O [cytosol] + Phosphatidylglycerol (dihexadec-9-enoyl, n-C16:1) [cytosol] → ADP [cytosol] + H+ [cytosol] + Phosphate [cytosol] + Phosphatidylglycerol (dihexadec-9-enoyl, n-C16:1) [periplasm] | several | - | WP_011199576.1 or WP_041640174.1 | -
PG180abcpp: Phosphatidylglycerol transport via ABC system (n-C18:0, periplasm) | ATP [cytosol] + H2O [cytosol] + Phosphatidylglycerol (dioctadecanoyl, n-C18:0) [cytosol] → ADP [cytosol] + H+ [cytosol] + Phosphate [cytosol] + Phosphatidylglycerol (dioctadecanoyl, n-C18:0) [periplasm] | several | - | WP_011199576.1 or WP_041640174.1 | -
PG181abcpp: Phosphatidylglycerol transport via ABC system (n-C18:1, periplasm) | ATP [cytosol] + H2O [cytosol] + Phosphatidylglycerol (dioctadec-11-enoyl, n-C18:1) [cytosol] → ADP [cytosol] + H+ [cytosol] + Phosphate [cytosol] + Phosphatidylglycerol (dioctadec-11-enoyl, n-C18:1) [periplasm] | several | - | WP_011199576.1 or WP_041640174.1 | -
PGP120abcpp: Phosphatidylglycerophosphate transport via ABC system (n-C12:0, periplasm) | ATP [cytosol] + H2O [cytosol] + Phosphatidylglycerophosphate (didodecanoyl, n-C12:0) [cytosol] → ADP [cytosol] + H+ [cytosol] + Phosphate [cytosol] + Phosphatidylglycerophosphate (didodecanoyl, n-C12:0) [periplasm] | several | - | WP_011199576.1 or WP_041640174.1 | -
PGP140abcpp: Phosphatidylglycerophosphate transport via ABC system (n-C14:0, periplasm) | ATP [cytosol] + H2O [cytosol] + Phosphatidylglycerophosphate (ditetradecanoyl, n-C14:0) [cytosol] → ADP [cytosol] + H+ [cytosol] + Phosphate [cytosol] + Phosphatidylglycerophosphate (ditetradecanoyl, n-C14:0) [periplasm] | several | - | WP_011199576.1 or WP_041640174.1 | -
PGP141abcpp: Phosphatidylglycerophosphate transport via ABC system (n-C14:1, periplasm) | ATP [cytosol] + H2O [cytosol] + Phosphatidylglycerophosphate (ditetradec-7-enoyl, n-C14:1) [cytosol] → ADP [cytosol] + H+ [cytosol] + Phosphate [cytosol] + Phosphatidylglycerophosphate (ditetradec-7-enoyl, n-C14:1) [periplasm] | several | - | WP_011199576.1 or WP_041640174.1 | -
PGP160abcpp: Phosphatidylglycerophosphate transport via ABC system (n-C16:0, periplasm) | ATP [cytosol] + H2O [cytosol] + Phosphatidylglycerophosphate (dihexadecanoyl, n-C16:0) [cytosol] → ADP [cytosol] + H+ [cytosol] + Phosphate [cytosol] + Phosphatidylglycerophosphate (dihexadecanoyl, n-C16:0) [periplasm] | several | - | WP_011199576.1 or WP_041640174.1 | -
PGP161abcpp: Phosphatidylglycerophosphate transport via ABC system (n-C16:1, periplasm) | ATP [cytosol] + H2O [cytosol] + Phosphatidylglycerophosphate (dihexadec-9-enoyl, n-C16:1) [cytosol] → ADP [cytosol] + H+ [cytosol] + Phosphate [cytosol] + Phosphatidylglycerophosphate (dihexadec-9-enoyl, n-C16:1) [periplasm] | several | - | WP_011199576.1 or WP_041640174.1 | -
PGP180abcpp: Phosphatidylglycerophosphate transport via ABC system (n-C18:0, periplasm) | ATP [cytosol] + H2O [cytosol] + Phosphatidylglycerophosphate (dioctadecanoyl, n-C18:0) [cytosol] → ADP [cytosol] + H+ [cytosol] + Phosphate [cytosol] + Phosphatidylglycerophosphate (dioctadecanoyl, n-C18:0) [periplasm] | several | - | WP_011199576.1 or WP_041640174.1 | -
PGP181abcpp: Phosphatidylglycerophosphate transport via ABC system (n-C18:1, periplasm) | ATP [cytosol] + H2O [cytosol] + Phosphatidylglycerophosphate (dioctadec-11-enoyl, n-C18:1) [cytosol] → ADP [cytosol] + H+ [cytosol] + Phosphate [cytosol] + Phosphatidylglycerophosphate (dioctadec-11-enoyl, n-C18:1) [periplasm] | several | - | WP_011199576.1 or WP_041640174.1 | -
PHEMEabcpp: Protoheme transport via ABC system (periplasm) | ATP [cytosol] + H2O [cytosol] + Protoheme [cytosol] → ADP [cytosol] + H+ [cytosol] + Phosphate [cytosol] + Protoheme [periplasm] | several | 3.6.3.41 | (WP_011199780.1 and WP_011199781.1 and WP_011199782.1) or (WP_011200731.1 and WP_011200734.1 and WP_011200735.1) or (WP_011199780.1 and WP_011199781.1 and WP_011199782.1 and WP_011199783.1 and WP_011199784.1) | -
PNTOt4pp: Pantothenate sodium symporter (periplasm) | Sodium [periplasm] + (R)-Pantothenate [periplasm] → Sodium [cytosol] + (R)-Pantothenate [cytosol] | several | - | WP_011200951.1 | -
PPAt4pp: Na+/Propionate symporter (periplasm) | Sodium [periplasm] + Propionate (n-C3:0) [periplasm] → Sodium [cytosol] + Propionate (n-C3:0) [cytosol] | several | - | WP_011199956.1 | -
PPPNt2rpp: 3-phenylpropionate transport via proton symport, reversible (periplasm) | H+ [periplasm] + Phenylpropanoate [periplasm] ⇌ H+ [cytosol] + Phenylpropanoate [cytosol] | several | - | WP_011200963.1 | -
PROabcpp: L-proline transport via ABC system (periplasm) | ATP [cytosol] + H2O [cytosol] + L-Proline [periplasm] → ADP [cytosol] + H+ [cytosol] + Phosphate [cytosol] + L-Proline [cytosol] | several | - | WP_011199728.1 and WP_011199729.1 and WP_011199730.1 | -
PROt2rpp: L-proline reversible transport via proton symport (periplasm) | H+ [periplasm] + L-Proline [periplasm] ⇌ H+ [cytosol] + L-Proline [cytosol] | several | - | - | -
PROGLYabcpp: L-Prolinylglycine (Pro-Gly) transport via ABC system (periplasm) | ATP [cytosol] + H2O [cytosol] + L-Prolinylglycine [periplasm] → ADP [cytosol] + H+ [cytosol] + Phosphate [cytosol] + L-Prolinylglycine [cytosol] | several | - | (WP_011200033.1 and WP_011200538.1 and WP_011200539.1 and WP_011200540.1 and WP_011201208.1) or (WP_011200538.1 and WP_011200539.1 and WP_011200540.1 and WP_011200541.1 and WP_011201208.1) | -
PROt4pp: Na+/Proline-L symporter (periplasm) | Sodium [periplasm] + L-Proline [periplasm] → Sodium [cytosol] + L-Proline [cytosol] | several | - | WP_011199956.1 | -
PTRCabcpp: Putrescine transport via ABC system (periplasm) | ATP [cytosol] + H2O [cytosol] + Putrescine [periplasm] → ADP [cytosol] + H+ [cytosol] + Phosphate [cytosol] + Putrescine [cytosol] | several | 3.6.3.31 | WP_011200758.1 or (WP_011199989.1 and WP_011199990.1 and WP_011199991.1 and WP_041639629.1) | -
PTRCORNt7pp: Putrescine/ornithine antiporter (periplasm) | Ornithine [cytosol] + Putrescine [periplasm] ⇌ Putrescine [cytosol] + Ornithine [periplasm] | several | - | - | -
ARGORNt7pp: Arginine/ornithine antiporter (periplasm) | Ornithine [cytosol] + L-Arginine [periplasm] ⇌ L-Arginine [cytosol] + Ornithine [periplasm] | several | - | WP_011199731.1 | -
ARGt3pp: L-arginine transport out via proton antiport (cytoplasm to periplasm) | L-Arginine [cytosol] + H+ [periplasm] → H+ [cytosol] + L-Arginine [periplasm] | several | - | WP_011201403.1 | -
ARGabcpp: L-arginine transport via ABC system (periplasm) | ATP [cytosol] + H2O [cytosol] + L-Arginine [periplasm] → ADP [cytosol] + L-Arginine [cytosol] + H+ [cytosol] + Phosphate [cytosol] | several | 3.6.3.21 | (WP_011199401.1 and WP_011199403.1 and WP_011199404.1 and WP_011199883.1) or (WP_011199401.1 and WP_011199403.1 and WP_011199404.1 and WP_041639467.1) or (WP_011199401.1 and WP_011199403.1 and WP_011199404.1 and WP_011199883.1 and WP_041639467.1) | -
RMNtpp: L-rhamnose transport via proton symport (periplasm) | H+ [periplasm] + L-Rhamnose [periplasm] → H+ [cytosol] + L-Rhamnose [cytosol] | several | - | WP_011201471.1 | -
SERt4pp: L-serine via sodium symport (periplasm) | Sodium [periplasm] + L-Serine [periplasm] → Sodium [cytosol] + L-Serine [cytosol] | several | - | WP_011200011.1 | -
SO3abcpp: Sulfite transport via ABC system (periplasm) | ATP [cytosol] + H2O [cytosol] + Sulfite [periplasm] → ADP [cytosol] + H+ [cytosol] + Phosphate [cytosol] + Sulfite [cytosol] | several | - | WP_011200434.1 and WP_011200435.1 and WP_041639774.1 and WP_041639776.1 | -
TARTRDtpp: D Tartrate facilitated transport periplasm | D-tartrate [periplasm] ⇌ D-tartrate [cytosol] | several | - | - | -
TARTt2_3pp: D-tartrate transport via proton symport (3 H) (periplasm) | 3 H+ [periplasm] + D-tartrate [periplasm] → 3 H+ [cytosol] + D-tartrate [cytosol] | several | - | WP_011201037.1 | -
TRPt2rpp: L-tryptophan reversible transport via proton symport (periplasm) | H+ [periplasm] + L-Tryptophan [periplasm] ⇌ H+ [cytosol] + L-Tryptophan [cytosol] | several | - | WP_041640235.1 | -
TYRt2rpp: L-tyrosine reversible transport via proton symport (periplasm) | H+ [periplasm] + L-Tyrosine [periplasm] ⇌ H+ [cytosol] + L-Tyrosine [cytosol] | several | - | WP_041639682.1 | -
URIt2pp: Uridine transport in via proton symport (periplasm) | H+ [periplasm] + Uridine [periplasm] ⇌ H+ [cytosol] + Uridine [cytosol] | several | - | - | -
VANKpp: Vanillateproton symport transport | H+ [periplasm] + Vanillate [periplasm] ⇌ H+ [cytosol] + Vanillate [cytosol] | several | - | WP_011199678.1 | -
VNLNpp: Vanillinproton symport transport | H+ [periplasm] + Vanillin [periplasm] ⇌ H+ [cytosol] + Vanillin [cytosol] | several | - | WP_011199678.1 | -
XYLt2pp: D-xylose transport in via proton symport (periplasm) | H+ [periplasm] + D-Xylose [periplasm] → H+ [cytosol] + D-Xylose [cytosol] | several | - | WP_011201519.1 | -
ARBabcpp: L-arabinose transport via ABC system (periplasm) | ATP [cytosol] + H2O [cytosol] + L-Arabinose [periplasm] → ADP [cytosol] + L-Arabinose [cytosol] + H+ [cytosol] + Phosphate [cytosol] | several | 3.6.3.17 | WP_011199246.1 and WP_011199247.1 and WP_041639429.1 | -
ARBt3ipp: L-arabinose transport via proton antiport (periplasm) | L-Arabinose [cytosol] + H+ [periplasm] → H+ [cytosol] + L-Arabinose [periplasm] | several | - | WP_011200750.1 | -
CRO4abcpp: Chromate transport via ABC system (periplasm) | ATP [cytosol] + H2O [cytosol] + Chromate [periplasm] → ADP [cytosol] + H+ [cytosol] + Phosphate [cytosol] + Chromate [cytosol] | several | - | WP_011200434.1 and WP_011200435.1 and WP_041639774.1 and WP_041639776.1 | -
CRO4t3pp: Chromate transport out via proton antiport (cytoplasm to periplasm) | H+ [periplasm] + Chromate [cytosol] → H+ [cytosol] + Chromate [periplasm] | several | - | - | -
CYSabc2pp: L-cysteine export via ABC system (cytoplasm to periplasm) | ATP [cytosol] + L-Cysteine [cytosol] + H2O [cytosol] → ADP [cytosol] + H+ [cytosol] + Phosphate [cytosol] + L-Cysteine [periplasm] | several | 3.6.3.21 | WP_011200126.1 and WP_011200127.1 | -
CYSabcpp: L-cysteine uptake via ABC system (periplasm) | ATP [cytosol] + H2O [cytosol] + L-Cysteine [periplasm] → ADP [cytosol] + L-Cysteine [cytosol] + H+ [cytosol] + Phosphate [cytosol] | several | 3.6.3.21 | - | -
CYStpp: L-cysteine export via facilitated transport | L-Cysteine [cytosol] → L-Cysteine [periplasm] | several | - | WP_011200919.1 or WP_011200920.1 | -
DARBabcpp: D-arabinose transport via ABC system (periplasm) | ATP [cytosol] + H2O [cytosol] + D Arabinose [periplasm] → ADP [cytosol] + H+ [cytosol] + Phosphate [cytosol] + D Arabinose [cytosol] | several | - | WP_011199246.1 and WP_011199247.1 and WP_041639429.1 | -
DARBt3ipp: D-arabinose transport via proton antiport (periplasm) | H+ [periplasm] + D Arabinose [cytosol] → H+ [cytosol] + D Arabinose [periplasm] | several | - | WP_011200491.1 or WP_011200750.1 | -
DARBt2rpp: D-arabinose transport via proton symport (periplasm) | H+ [periplasm] + D Arabinose [periplasm] → H+ [cytosol] + D Arabinose [cytosol] | several | - | WP_011200729.1 | -
FORt2pp: Formate transport via proton symport (uptake only, periplasm) | Formate [periplasm] + H+ [periplasm] → Formate [cytosol] + H+ [cytosol] | several | - | WP_011199582.1 | -
FORtppi: Formate transport via diffusion (cytoplasm to periplasm) | Formate [cytosol] → Formate [periplasm] | several | - | WP_011199582.1 | -
INDOLEt2pp: Indole transport via proton symport, irreversible (periplasm) | H+ [cytosol] + Indole [cytosol] → H+ [periplasm] + Indole [periplasm] | several | - | WP_011199636.1 or (WP_011199636.1 and WP_011199637.1) or (WP_011199637.1 and WP_011201244.1) | -
INDOLEt2rpp: Indole transport via proton symport, reversible (periplasm) | H+ [periplasm] + Indole [periplasm] ⇌ H+ [cytosol] + Indole [cytosol] | several | - | WP_041640235.1 | -
LCTSt3ipp: Lactose transport via proton aniport (periplasm) | Lactose [cytosol] + H+ [periplasm] → H+ [cytosol] + Lactose [periplasm] | several | - | WP_011200750.1 or WP_041640193.1 | -
LCTStpp: Lactose transport via proton symport (periplasm) | H+ [periplasm] + Lactose [periplasm] ⇌ H+ [cytosol] + Lactose [cytosol] | several | - | WP_050738253.1 | -
MELIBt2pp: Melibiose transport in via symport (periplasm) | H+ [periplasm] + Melibiose [periplasm] → H+ [cytosol] + Melibiose [cytosol] | several | - | WP_011200402.1 | -
MELIBt3ipp: Melibiose transport in via antiport (periplasm) | Melibiose [cytosol] + H+ [periplasm] → H+ [cytosol] + Melibiose [periplasm] | several | - | WP_011200750.1 | -
SPMDabcpp: Spermidine transport via ABC system (periplasm) | ATP [cytosol] + H2O [cytosol] + Spermidine [periplasm] → ADP [cytosol] + H+ [cytosol] + Phosphate [cytosol] + Spermidine [cytosol] | several | 3.6.3.31 | WP_011199989.1 and WP_011199990.1 and WP_011199991.1 and WP_041639629.1 | -
SPMDt3pp: Spermidine transport out via proton antiport (periplasm) | Spermidine [cytosol] + H+ [periplasm] → H+ [cytosol] + Spermidine [periplasm] | several | - | - | -
THRt2pp: L-threonine efflux transport via proton antiport (periplasm) | L-Threonine [cytosol] + H+ [periplasm] → H+ [cytosol] + L-Threonine [periplasm] | several | - | WP_011200149.1 or WP_011200849.1 | -
THRt4pp: L-threonine  via sodium symport (periplasm) | Sodium [periplasm] + L-Threonine [periplasm] → Sodium [cytosol] + L-Threonine [cytosol] | several | - | WP_011200011.1 | -